Purine salvage in Thermogutta terrifontis R1

Genome GCF_002277955.1 (Planctomycetota); 3 of 5 orthologous groups present.

- XapA, Purine nucleoside phosphorylase (COG0005; EC 2.4.2.1): THTE_RS14740 (WP_095416145.1, 282 aa)
  (1) a purine D-ribonucleoside + phosphate = a purine nucleobase + alpha-D-ribose 1-phosphate. (2) a purine 2'-deoxy-D-ribonucleoside + phosphate = a purine nucleobase + 2-deoxy-alpha-D-ribose 1-phosphate
- Apt, Adenine/guanine phosphoribosyltransferases (COG0503; EC 2.4.2.7): THTE_RS11155 (WP_237260263.1, 173 aa)
  AMP + diphosphate = 5-phospho-alpha-D-ribose 1-diphosphate + adenine
- HptA, Hypoxanthine-guanine phosphoribosyltransferase (COG0634; EC 2.4.2.8): THTE_RS04815 (WP_095414367.1, 181 aa)
  IMP + diphosphate = hypoxanthine + 5-phospho-alpha-D-ribose 1-diphosphate
Not found in this genome: DeoD (COG0813), Hpt1 (COG2236)
